Ascorbate Metabolism (PW394264)

Organism: Campylobacter showae CSUNSWCD
Category: Metabolic
Propagated by homology from PW000793

Description
E. coli is able to utilize L-ascorbate (vitamin C) as the sole source of carbon under anaerobic and aerobic conditions. Ascorbic acid in the cytoplasm is processed through a spontaneous reaction with a hydrogen ion and hydrogen peroxide, producing water, dehydroascorbic acid and ascorbic acid. Dehydroascorbic acid reacts with water spontaneously producing an isomer, dehydroascorbate (bicyclic form). The compound then loses a hydrogen ion resulting in a 2,3-Diketo-L-gulonate which is then reduced through a NADH dependent 2,3 diketo-L-gulonate reductase, releasing a NAD and 3-Dehydro-L-gulonate. 3-Dehydro-L-gulonate is phosphorylated through an ATP mediated L-xylulose/3-keto-L-gulonate kinase resulting in an ADP, hydrogen ion and a 3-Keto-L-gulonate 6 phosphate. L-ascorbate can also be imported and converted to L-ascorbate-6-phosphate by the L-ascorbate PTS transporter. L-ascorbate-6-phosphate reacts with a probable L-ascorbate-6-phosphate lactonase ulaG, resulting in a 3-keto-L-gulonate 6-phosphate. The compound 3-keto-L-gulonate 6-phosphate can then be processed aerobically or anaerobically. Aerobic: 3-keto-L-gulonate 6-phosphate is decarboxylated by a 3-keto-L-gulonate-6-phosphate decarboxylase ulaD, releasing carbon dioxide and L-xylulose-5-phosphate, which is then changed into an isomer by L-ribulose-5-phosphate 3-epimerase ulaE, resulting in L-ribulose 5-phosphate. The product also changes into a different isomer through a L-ribulose-5-phosphate 4-epimerase ulaF resulting in Xylulose 5-phosphate, which is finally used as part of the pentose phosphate pathway. Anaerobic: 3-keto-L-gulonate 6-phosphate is decarboxylated by 3-keto-L-gulonate 6-phosphate decarboxylase sgbH, releasing carbon dioxide and L-xylulose-5-phosphate, which is changed into an isomer by predicted L-xylulose 5-phosphate 3-epimerase, resulting in L-ribulose 5-phosphate. The product again changes into a different isomer through a L-ribulose-5-phosphate 4-epimerase resulting in Xylulose 5-phosphate. Xylulose 5-phosphate then continues as part of the pentose phosphate pathway. Expression of the ula regulon is regulated by the L-ascorbate 6-phosphate-binding repressor UlaR and by cAMP-CRP. Under aerobic conditions, metabolism of L-ascorbate is hindered by the special reactivity and toxicity of this compound in the presence of oxygen.

Reactions among these elements
1. Hydrogen peroxide + Hydrogen Ion + 2 Ascorbic acid => Dehydroascorbic acid + Ascorbic acid + 2 Water
2. Dehydroascorbic acid => 2,3-Diketo-L-gulonate + Hydrogen Ion
3. Dehydroascorbic acid + Water => dehydroascorbate (bicyclic form)
4. dehydroascorbate (bicyclic form) => Hydrogen Ion + 2,3-Diketo-L-gulonate

Proteins
UDP-N-acetylmuramoylalanine--D-glutamate ligase; Beta-lactamase; Aspartokinase; ubiquinol-cytochrome c reductase iron-sulfur subunit; Phosphoheptose isomerase; D-3-phosphoglycerate dehydrogenase; Serine hydroxymethyltransferase

Genes in the diagram
CSUNSWCD_1626, CSUNSWCD_1247

Compounds and other labels in the diagram
2,3-Diketo-L-gulonate; 3-Dehydro-L-gulonate; 3-keto-L-gulonate 6-phosphate; Adenosine diphosphate; Adenosine triphosphate; Ascorbic acid; Carbon dioxide; dehydroascorbate (bicyclic form); Dehydroascorbic acid; Hydrogen Ion; Hydrogen peroxide; L-ascorbate 6-phosphate;  L-ribulose 5-phosphate; L-xylulose -5-phosphate; NAD; NADH; Phosphate; Protein; UDP-N-acetylmuramoylalanine--D-glutamate ligase; Water; Xylulose 5-phosphate